One subsystem of iMM1865 (Mouse-GEM), a genome-scale metabolic model of Mus musculus: 15 reactions and 26 genes.

reaction | equation | compartment | EC | gene rule | PMID
4-Nitrophenol Sulfotransferase | 3'-Phosphoadenylyl Sulfate + 4-Nitrophenolate -> H+ + Adenosine 3,5-Bismonophosphate + 4-Nitrophenyl Sulfate | cytoplasm | - | Sult1a1 | -
Fatty acid omega-hydroxylase | Oxygen + H+ + NADPH + Dodecanoic Acid -> H2O + NADP+ + Omega Hydroxy Dodecanoate (N-C12:0) | cytoplasm | - | Cyp4a31 or Cyp4a32 or Cyp4a10 or Cyp4a30b | -
Fatty acid omega-hydroxylase | Oxygen + H+ + NADPH + Tetradecanoic Acid -> H2O + NADP+ + Omega Hydroxy Tetradecanoate (N-C14:0) | cytoplasm | - | Cyp4a31 or Cyp4a32 or Cyp4a10 or Cyp4a30b | -
Fatty Acid Omega-Hydroxylase | Oxygen + NADPH + Hexadecanoate (N-C16:0) -> H2O + NADP+ + Omega Hydroxy Hexadecanoate (N-C16:0) | cytoplasm | - | Cyp4a31 or Cyp4a32 or Cyp4a10 or Cyp4a30b | -
Cytochrome P450 2A6 | Oxygen + H+ + NADPH + Coumarin -> H2O + NADP+ + Umbelliferone | cytoplasm | - | Cyp2a4 or Cyp2a5 | -
Cytochrome P450 2C18 | 0.5 Oxygen + H+ + NADPH + Antipyrine -> NADP+ + Demethylated Antipyrine + Methanol | cytoplasm | - | Cyp2c55 | -
Cytochrome P450 2C19 | Oxygen + H+ + NADPH + Omeprazole -> H2O + NADP+ + 5-Hydroxy Omeprazole | cytoplasm | - | Cyp2c29 | -
Cytochrome P450 2C8 | Oxygen + H+ + NADPH + Paclitaxel -> H2O + NADP+ + 6 Alpha Hydroxy Taxol/ 6 Alpha Hydroxy Paclitaxel | cytoplasm | - | Cyp2c38 or Cyp2c29 or Cyp2c39 | -
Cytochrome P450 2C9 | Oxygen + H+ + NADPH + Tolbutamide -> H2O + NADP+ + 4-Hydroxy Tolbutamide | cytoplasm | - | Cyp2c66 or Cyp2c65 | -
Cytochrome P450 2D6 | Oxygen + H+ + NADPH + Debrisoquine -> H2O + NADP+ + 4-Hydroxy Debrisoquine | cytoplasm | - | Cyp2d22 | -
Cytochrome P450 2E1 | Oxygen + H+ + NADPH + 4-Nitrophenolate -> H2O + 2-Hydroxy-4-Nitrophenolate + NADP+ | cytoplasm | - | Cyp2e1 | -
Cytochrome P450 2F1 | Oxygen + H+ + NADPH + Naphthalene -> H2O + NADP+ + Naphthalene Epoxide | cytoplasm | - | Cyp2f2 | -
Cytochrome P450 3A4 | Oxygen + H+ + NADPH + Nifedipine -> H2O + NADP+ + Hydroxy Nifedipine | cytoplasm | - | Cyp3a25 or Cyp3a13 or Cyp3a16 or Cyp3a44 or Cyp3a11 or Cyp3a59 or Cyp3a57 or Cyp3a41b | -
Cytochrome P450 3A5 | Oxygen + H+ + NADPH + Aflatoxin B1 -> H2O + NADP+ + Aflatoxin B1 Exo-8,9-Epoxide | cytoplasm | - | Cyp3a41b or Cyp3a11 or Cyp3a41a or Cyp3a44 or Cyp3a16 | -
Cytochrome p450 4F12/4F2 | H+ + NADPH + Oxygen + Ebastine -> NADP+ + H2O + Hydroxylated Ebastine | endoplasmic_reticulum | - | Cyp4f14 | -

Genes: Sult1a1, Cyp4a31, Cyp4a32, Cyp4a10, Cyp4a30b, Cyp2a4, Cyp2a5, Cyp2c55, Cyp2c29, Cyp2c38, Cyp2c39, Cyp2c66, Cyp2c65, Cyp2d22, Cyp2e1, Cyp2f2, Cyp3a25, Cyp3a13, Cyp3a16, Cyp3a44, Cyp3a11, Cyp3a59, Cyp3a57, Cyp3a41b, Cyp3a41a, Cyp4f14

Subsystem: Cytochrome metabolism